Pathway: Ribosome biogenesis in eukaryotes - Prunus avium (sweet cherry)
KEGG pathway pavi03008
Organism: Prunus avium (sweet cherry) (Eukaryotes > Plants > Eudicots > Rose family)
Genes are placed on KEGG's reference pathway by orthology. The organism may not use every step.
Class: Genetic Information Processing > Translation

Genes:
110754540: casein kinase II subunit beta-1-like isoform X1 [K03115]
110764165: putative casein kinase II subunit beta-4 [K03115]
110768858: casein kinase II subunit beta-2-like [K03115]
110744892: casein kinase II subunit alpha-2-like [K03097; EC 2.7.11.1]
110747554: casein kinase II subunit alpha-4, chloroplastic [K03097; EC 2.7.11.1]
110753057: casein kinase II subunit alpha-2 [K03097; EC 2.7.11.1]
110772476: casein kinase II subunit alpha-like [K03097; EC 2.7.11.1]
110773801: nucleolar protein 6 [K14544]
110759838: uncharacterized protein LOC110759838 [K14545]
110750275: uncharacterized protein LOC110750275 [K14546]
110762954: WD repeat-containing protein 43 [K14546]
110772473: LOW QUALITY PROTEIN: U3 small nucleolar RNA-associated protein 4-like [K14548]
110763219: protein SLOW WALKER 1-like [K14549]
110763221: protein SLOW WALKER 1-like [K14549]
110764700: uncharacterized protein At3g06530 [K14550]
110753454: WD repeat-containing protein 75 [K14552]
110756414: U3 small nucleolar RNA-associated protein 18 homolog [K14553]
110763448: U3 small nucleolar RNA-associated protein 18 homolog [K14553]
110766191: U3 small nucleolar RNA-associated protein 21 homolog [K14554]
TOZ (110758599): transducin beta-like protein 3 [K14555]
110765296: WD repeat-containing protein 3 [K14556]
110766647: U3 small nucleolar RNA-associated protein 6 homolog [K14557]
PWP2 (110760010): periodic tryptophan protein 2 [K14558]
110766930: U3 small nucleolar ribonucleoprotein protein MPP10 [K14559]
110759045: U3 small nucleolar ribonucleoprotein protein IMP3 [K14560]
110763124: U3 small nucleolar ribonucleoprotein protein IMP4-like [K14561]
110768779: uncharacterized protein LOC110768779 isoform X1 [K14561]
IMP4 (110770826): U3 small nucleolar ribonucleoprotein protein IMP4 [K14561]
110752924: probable mediator of RNA polymerase II transcription subunit 36b [K14563; EC 2.1.1.-]
110773663: probable mediator of RNA polymerase II transcription subunit 36b [K14563; EC 2.1.1.-]
NOP56 (110763026): nucleolar protein 56 [K14564]
110759728: probable nucleolar protein 5-1 [K14565]
110748682: NHP2-like protein 1 [K12845]
110758072: NHP2-like protein 1 [K12845]
110759974: NHP2-like protein 1 [K12845]
110761390: NHP2-like protein 1 [K12845]
110756276: H/ACA ribonucleoprotein complex subunit 4-like [K11131; EC 5.4.99.-]
110765642: H/ACA ribonucleoprotein complex subunit 4-like [K11131; EC 5.4.99.-]
110753399: H/ACA ribonucleoprotein complex subunit 2-like protein [K11129]
110774223: putative H/ACA ribonucleoprotein complex subunit 1-like protein 1 [K11128]
NOP10 (110757425): H/ACA ribonucleoprotein complex subunit 3-like protein [K11130]
110751760: rRNA-processing protein FCF1 homolog [K14566]
110749407: uncharacterized protein C57A7.06 [K14567]
110744927: ribosomal RNA small subunit methyltransferase NEP1-like [K14568; EC 2.1.1.260]
110744943: ribosomal RNA small subunit methyltransferase NEP1-like [K14568; EC 2.1.1.260]
110762181: ribosomal RNA small subunit methyltransferase nep-1 [K14568; EC 2.1.1.260]
110774613: ribosome biogenesis protein BMS1 homolog [K14569]
110773798: RNA cytidine acetyltransferase 1 [K14521; EC 2.3.1.-]
110747821: probable RNA 3'-terminal phosphate cyclase-like protein [K11108]
110755474: probable RNA 3'-terminal phosphate cyclase-like protein [K11108]
110768490: probable RNA 3'-terminal phosphate cyclase-like protein [K11108]
POP1 (110755735): uncharacterized protein C05D11.9 [K01164; EC 3.1.26.5]
POP4 (110758295): ribonuclease P protein subunit p29-like [K03538; EC 3.1.26.5]
EMB1687 (110749555): probable ribonuclease P/MRP protein subunit POP5 [K03537; EC 3.1.26.5]
GAF1 (110745592): uncharacterized protein LOC110745592 isoform X1 [K03539; EC 3.1.26.5]
110769182: uncharacterized protein LOC110769182 isoform X1 [K03539; EC 3.1.26.5]
110745580: small RNA degrading nuclease 5 isoform X1 [K14570; EC 3.1.-.-]
110750624: small RNA degrading nuclease 3-like [K14570; EC 3.1.-.-]
110773082: small RNA degrading nuclease 3-like [K14570; EC 3.1.-.-]
110772721: oligoribonuclease isoform X1 [K13288; EC 3.1.-.-]
XRN3 (110771075): 5'-3' exoribonuclease 3 isoform X1 [K12619; EC 3.1.13.-]
110747432: nucleolar GTP-binding protein 1-like [K06943]
110755206: nucleolar GTP-binding protein 1-like [K06943]
PDE318 (110771807): nucleolar GTP-binding protein 1 isoform X1 [K06943]
110773316: nuclear/nucleolar GTPase 2-like [K14537]
NSN1 (110770696): guanine nucleotide-binding protein-like NSN1 [K14538]
110754191: cell division control protein 48 homolog C-like [K14571]
110762990: cell division control protein 48 homolog C-like [K14571]
110767846: cell division control protein 48 homolog C-like [K14571]
110759434: midasin isoform X1 [K14572]
110768522: RNA-binding protein 28 [K14573]
110758025: uncharacterized protein LOC110758025 [K11883]
110759925: GTP-binding nuclear protein Ran-3-like [K07936]
110769114: GTP-binding nuclear protein Ran-3 [K07936]
110769115: GTP-binding nuclear protein Ran-3-like [K07936]
110749577: protein EXPORTIN 1A [K14290]
NMD3 (110751182): 60S ribosomal export protein NMD3 [K07562]
EIF6A (110746309): eukaryotic translation initiation factor 6-2 [K03264]
110745582: ribosome maturation protein SBDS [K14574]
110755878: elongation factor-like GTPase 1 [K14536; EC 3.6.5.-]
110772075: GTPase LSG1-2 [K14539; EC 3.6.1.-]
110745840: adenylate kinase isoenzyme 6 homolog [K18532; EC 2.7.4.3]
110770366: adenylate kinase isoenzyme 6 homolog [K18532; EC 2.7.4.3]
110760378: serine/threonine-protein kinase RIO1-like isoform X1 [K07178; EC 2.7.11.1]
110773505: serine/threonine-protein kinase rio2 isoform X1 [K07179; EC 2.7.11.1]
